MapMan bin: RNA processing > ribonuclease activities > RNA-dependent RNase P complex > component RPP25/POP6 or RPP20/POP7
Species: Dioscorea dumetorum
Database: MapMan bin assignment (PLAZA 5.0)
Identifier: 16.6.3.6
Parent bin: RNA processing > ribonuclease activities > RNA-dependent RNase P complex

Genes assigned to this bin (4):
DDU002G0434, DDU509G0169, DDU002G0240, DDU739G0046
